Ether lipid metabolism - Serratia plymuthica AS9
KEGG pathway srr00565
Organism: Serratia plymuthica AS9 (Prokaryotes > Bacteria > Enterobacteria > Serratia)
The steps and any description are KEGG's general ones. This genome's genes are matched to them by orthology.
Class: Metabolism > Lipid metabolism

## Reactions
  O-1-Alk-1-enyl-2-acyl-sn-glycero-3-phosphoethanolamine => 1-(1-Alkenyl)-sn-glycero-3-phosphoethanolamine. O-1-Alk-1-enyl-2-acyl-sn-glycero-3-phosphoethanolamine + H2O <=> 1-(1-Alkenyl)-sn-glycero-3-phosphoethanolamine + Carboxylate (R07379, EC 3.1.1.4). Catalysed by phospholipase A1/A2: SerAS9_0153.
  O-1-Alk-1-enyl-2-acyl-sn-glycero-3-phosphoethanolamine => 1-Alkenyl-2-acylglycerol. O-1-Alk-1-enyl-2-acyl-sn-glycero-3-phosphoethanolamine + H2O <=> 1-Alkenyl-2-acylglycerol + Ethanolamine phosphate (R07381, EC 3.1.4.3). Catalysed by phospholipase C: SerAS9_4331.
  1-Radyl-2-acyl-sn-glycero-3-phosphocholine => 1-Organyl-2-lyso-sn-glycero-3-phosphocholine. 1-Radyl-2-acyl-sn-glycero-3-phosphocholine + H2O <=> 1-Organyl-2-lyso-sn-glycero-3-phosphocholine + Carboxylate (R07387, EC 3.1.1.4). Catalysed by phospholipase A1/A2: SerAS9_0153.
